D-Amino acid metabolism - Saprospira grandis
KEGG pathway sgn00470
Organism: Saprospira grandis (Prokaryotes > Bacteria > Bacteroidota > Saprospira)
The steps and any description are KEGG's general ones. This genome's genes are matched to them by orthology.
Class: Metabolism > Metabolism of other amino acids

Reactions
  L-Alanine <=> D-Alanine (R00401, EC 5.1.1.1). Catalysed by Alr-MurF fusion protein: alr (SGRA_2938).
  D-Glutamine => D-Glutamate. D-Glutamine + H2O <=> D-Glutamate + Ammonia (R01579, EC 3.5.1.2). Catalysed by phosphoribosylformylglycinamidine synthase subunit PurQ / glutaminase: purL (SGRA_p0009).
  D-Glutamate => UDP-N-acetylmuramoyl-L-alanyl-D-glutamate. ATP + UDP-N-acetylmuramoyl-L-alanine + D-Glutamate <=> ADP + Orthophosphate + UDP-N-acetylmuramoyl-L-alanyl-D-glutamate (R02783, EC 6.3.2.9). Catalysed by UDP-N-acetylmuramoylalanine--D-glutamate ligase: murD (SGRA_0881).
  L-Glutamate <=> D-Glutamate (R00260, EC 5.1.1.3). Catalysed by glutamate racemase: murI (SGRA_0338).
  L-Ornithine <=> D-Ornithine (R00672, EC 5.1.1.12). Catalysed by ornithine racemase: SGRA_1352.
  LL-2,6-Diaminoheptanedioate <=> meso-2,6-Diaminoheptanedioate (R02735, EC 5.1.1.7). Catalysed by diaminopimelate epimerase: dapF (SGRA_1393).
  meso-2,6-Diaminoheptanedioate => L-Lysine. meso-2,6-Diaminoheptanedioate <=> L-Lysine + CO2 (R00451, EC 4.1.1.20). Catalysed by diaminopimelate decarboxylase: lysA (SGRA_2129).
